L-histidine biosynthesis in Paenibacillus naphthalenovorans

Class: Amino-acid biosynthesis. Proteins placed by automatic annotation (unreviewed entries).

Sub-pathway: L-histidine from 5-phospho-alpha-D-ribose 1-diphosphate
Step 1 of 9: ATP phosphoribosyltransferase (EC 2.4.2.17). Genes: hisG (IJ22_40870, A0A0U2IND1)
  1-(5-phospho-beta-D-ribosyl)-ATP + diphosphate = 5-phospho-alpha-D-ribose 1-diphosphate + ATP [RHEA:18473]
Step 3 of 9: phosphoribosyl-AMP cyclohydrolase (EC 3.5.4.19); phosphoribosyl-ATP diphosphatase (EC 3.6.1.31). Genes: hisI (IJ22_40810, A0A0U2WA74)
  1-(5-phospho-beta-D-ribosyl)-5'-AMP + H2O = 1-(5-phospho-beta-D-ribosyl)-5-[(5-phospho-beta-D-ribosylamino)methylideneamino]imidazole-4-carboxamide [RHEA:20049]
  1-(5-phospho-beta-D-ribosyl)-ATP + H2O = 1-(5-phospho-beta-D-ribosyl)-5'-AMP + diphosphate + H(+) [RHEA:22828]
Step 4 of 9: 1-(5-phosphoribosyl)-5-[(5-phosphoribosylamino)methylideneamino]imidazole-4-carboxamide isomerase (EC 5.3.1.16). Genes: hisA (IJ22_40830, A0A0U2VY21)
  1-(5-phospho-beta-D-ribosyl)-5-[(5-phospho-beta-D-ribosylamino)methylideneamino]imidazole-4-carboxamide = 5-[(5-phospho-1-deoxy-D-ribulos-1-ylimino)methylamino]-1-(5-phospho-beta-D-ribosyl)imidazole-4-carboxamide [RHEA:15469]
Step 5 of 9: imidazole glycerol-phosphate synthase (EC 4.3.2.10). Genes: hisF (IJ22_40820, A0A0U2VUL1)
  5-[(5-phospho-1-deoxy-D-ribulos-1-ylimino)methylamino]-1-(5-phospho-beta-D-ribosyl)imidazole-4-carboxamide + L-glutamine = D-erythro-1-(imidazol-4-yl)glycerol 3-phosphate + 5-amino-1-(5-phospho-beta-D-ribosyl)imidazole-4-carboxamide + L-glutamate + H(+) [RHEA:24793]
Step 5 of 9: imidazole glycerol-phosphate synthase (EC 4.3.2.10); glutaminase (EC 3.5.1.2). Genes: hisH (IJ22_40840, A0A0U2UDS7)
  5-[(5-phospho-1-deoxy-D-ribulos-1-ylimino)methylamino]-1-(5-phospho-beta-D-ribosyl)imidazole-4-carboxamide + L-glutamine = D-erythro-1-(imidazol-4-yl)glycerol 3-phosphate + 5-amino-1-(5-phospho-beta-D-ribosyl)imidazole-4-carboxamide + L-glutamate + H(+) [RHEA:24793]
  L-glutamine + H2O = L-glutamate + NH4(+) [RHEA:15889]
Step 6 of 9: imidazoleglycerol-phosphate dehydratase (EC 4.2.1.19). Genes: hisB (IJ22_40850, A0A0U2UDU8)
  D-erythro-1-(imidazol-4-yl)glycerol 3-phosphate = 3-(imidazol-4-yl)-2-oxopropyl phosphate + H2O [RHEA:11040]
Step 7 of 9: histidinol-phosphate transaminase (EC 2.6.1.9). Genes: hisC (IJ22_22870, A0A0U2W566)
  L-histidinol phosphate + 2-oxoglutarate = 3-(imidazol-4-yl)-2-oxopropyl phosphate + L-glutamate [RHEA:23744]
Step 8 of 9: histidinol-phosphatase (EC 3.1.3.15). Genes: IJ22_30660 (A0A0U2MYN3), IJ22_40800 (A0A0U2W773)
  L-histidinol phosphate + H2O = L-histidinol + phosphate [RHEA:14465]
Step 9 of 9: histidinol dehydrogenase (EC 1.1.1.23). Genes: hisD (IJ22_40860, A0A0U2WGD7)
  L-histidinol + 2 NAD(+) + H2O = L-histidine + 2 NADH + 3 H(+) [RHEA:20641]

Not placed at a step:
Other members. Genes: hisZ (IJ22_40880, A0A0U2UMR8)
